# Glutathione metabolism - Spongiibacter sp. IMCC21906
KEGG pathway spoi00480
Organism: Spongiibacter sp. IMCC21906 (Prokaryotes > Bacteria > other Gammaproteobacteria > Spongiibacter)
Projected from a reference pathway through KEGG orthologs, so not all of it need apply to this organism.
Class: Metabolism > Metabolism of other amino acids

Glutathione biosynthesis, glutamate => glutathione (module M00118, complete in this genome)
1) L-Glutamate => gamma-L-Glutamyl-L-cysteine. ATP + L-Glutamate + L-Cysteine <=> ADP + Orthophosphate + gamma-L-Glutamyl-L-cysteine (R00894, EC 6.3.2.2). Catalysed by glutamate---cysteine ligase: IMCC21906_00563.
2) gamma-L-Glutamyl-L-cysteine => Glutathione. ATP + gamma-L-Glutamyl-L-cysteine + Glycine <=> ADP + Orthophosphate + Glutathione (R00497, EC 6.3.2.3). Catalysed by glutathione synthase: IMCC21906_00237.

Further reactions
- NADPH + Glutathione disulfide => NADP+ + Glutathione. 2 Glutathione + NADP+ <=> Glutathione disulfide + NADPH + H+ (R00115, EC 1.8.1.7). Catalysed by glutathione reductase (NADPH): IMCC21906_02010.
- Glutathione => Glutathione disulfide. Hydrogen peroxide + 2 Glutathione <=> Glutathione disulfide + 2 H2O (R00274, EC 1.11.1.9). Catalysed by glutathione peroxidase: IMCC21906_02412, IMCC21906_01450.
- Glutathione => Cys-Gly + L-Glutamate. Glutathione + H2O <=> Cys-Gly + L-Glutamate (R00494, EC 3.4.19.13). Catalysed by gamma-glutamyltranspeptidase / glutathione hydrolase: IMCC21906_00169.
- Cys-Gly => Glycine + L-Cysteine. Cys-Gly + H2O <=> L-Cysteine + Glycine (R00899, EC 3.4.11.1, 3.4.11.2). Catalysed by leucyl aminopeptidase: IMCC21906_02508; aminopeptidase N: IMCC21906_01794.
- Glutathione + L-Amino acid => (5-L-Glutamyl)-L-amino acid + Cys-Gly. Glutathione + L-Amino acid <=> Cys-Gly + (5-L-Glutamyl)-L-amino acid (R01262, EC 2.3.2.2). Catalysed by gamma-glutamyltranspeptidase / glutathione hydrolase: IMCC21906_00169.
- RX + Glutathione => R-S-Glutathione. RX + Glutathione <=> Halide + R-S-Glutathione (R03522, EC 2.5.1.18). Catalysed by glutathione S-transferase: IMCC21906_02738, IMCC21906_02593.
- R-S-Glutathione => R-S-Cysteinylglycine + L-Glutamate. R-S-Glutathione + H2O <=> R-S-Cysteinylglycine + L-Glutamate (R03916, EC 2.3.2.2). Catalysed by gamma-glutamyltranspeptidase / glutathione hydrolase: IMCC21906_00169.
- R-S-Cysteinylglycine => S-Substituted L-cysteine + Glycine. R-S-Cysteinylglycine + H2O <=> S-Substituted L-cysteine + Glycine (R04951, EC 3.4.11.1, 3.4.11.2). Catalysed by leucyl aminopeptidase: IMCC21906_02508; aminopeptidase N: IMCC21906_01794.
- Glutathione => Glutathione disulfide. 2 Glutathione + ROOH <=> Glutathione disulfide + H2O + ROH (R12578, EC 1.11.1.27). Catalysed by glutaredoxin/glutathione-dependent peroxiredoxin: IMCC21906_00573.
- NADP+ => NADPH. Isocitrate + NADP+ <=> 2-Oxoglutarate + CO2 + NADPH + H+ (R00267, EC 1.1.1.42). Catalysed by isocitrate dehydrogenase: IMCC21906_01996.
- NADP+ => NADPH. beta-D-Glucose 6-phosphate + NADP+ <=> D-Glucono-1,5-lactone 6-phosphate + NADPH + H+ (R02736, EC 1.1.1.363, 1.1.1.49). Catalysed by glucose-6-phosphate 1-dehydrogenase: IMCC21906_01535.
- L-Ornithine => Putrescine. L-Ornithine <=> Putrescine + CO2 (R00670, EC 4.1.1.17). Catalysed by ornithine decarboxylase: IMCC21906_01505.
- Putrescine => Spermidine. S-Adenosylmethioninamine + Putrescine <=> 5'-Methylthioadenosine + Spermidine (R01920, EC 2.5.1.16). Catalysed by spermidine synthase: IMCC21906_01509.
- Cadaverine => Aminopropylcadaverine. S-Adenosylmethioninamine + Cadaverine <=> 5'-Methylthioadenosine + Aminopropylcadaverine (R08359, EC 2.5.1.16). Catalysed by spermidine synthase: IMCC21906_01509.

Modules complete in this genome
- Glutathione biosynthesis, glutamate => glutathione (M00118)
